Coenzyme A biosynthesis in Desulfobacter latus

Class: Cofactor biosynthesis. Proteins placed by automatic annotation (unreviewed entries).

Sub-pathway: CoA from (R)-pantothenate
Step 1 of 5: pantothenate kinase (EC 2.7.1.33). Genes: coaX (HXW94_02145, A0A850T3L9)
  (R)-pantothenate + ATP = (R)-4'-phosphopantothenate + ADP + H(+) [RHEA:16373]
Step 3 of 5: phosphopantothenoylcysteine decarboxylase (EC 4.1.1.36); phosphopantothenate--cysteine ligase (CTP) (EC 6.3.2.5). Genes: coaBC (HXW94_06435, A0A850T6K4)
  N-[(R)-4-phosphopantothenoyl]-L-cysteine + H(+) = (R)-4'-phosphopantetheine + CO2 [RHEA:16793]
  (R)-4'-phosphopantothenate + L-cysteine + CTP = N-[(R)-4-phosphopantothenoyl]-L-cysteine + CMP + diphosphate + H(+) [RHEA:19397]
Step 4 of 5: pantetheine-phosphate adenylyltransferase (EC 2.7.7.3). Genes: coaD (HXW94_00935, A0A850SXZ9)
  (R)-4'-phosphopantetheine + ATP + H(+) = 3'-dephospho-CoA + diphosphate [RHEA:19801]
Step 5 of 5: dephospho-CoA kinase (EC 2.7.1.24). Genes: coaE (HXW94_06325, A0A850T8R9)
  3'-dephospho-CoA + ATP = ADP + CoA + H(+) [RHEA:18245]
